Organism: Mumia flava. Proteins placed by automatic annotation (unreviewed entries).

Member: glycine hydroxymethyltransferase (EC 2.1.2.1). Genes: glyA (CLV56_1857, A0A0B2B1T0)
  (6R)-5,10-methylene-5,6,7,8-tetrahydrofolate + glycine + H2O = (6S)-5,6,7,8-tetrahydrofolate + L-serine [RHEA:15481]
Member: methylenetetrahydrofolate reductase (NADH) (EC 1.5.1.54); methylenetetrahydrofolate reductase [NAD(P)H] (EC 1.5.1.20). Genes: CLV56_0247 (A0A0B2AYH4)
  (6S)-5-methyl-5,6,7,8-tetrahydrofolate + NAD(+) = (6R)-5,10-methylene-5,6,7,8-tetrahydrofolate + NADH + H(+) [RHEA:19821]
Member: methylenetetrahydrofolate dehydrogenase (NADP(+)) (EC 1.5.1.5); methenyltetrahydrofolate cyclohydrolase (EC 3.5.4.9). Genes: folD (CLV56_2696, A0A0B2B1I8)
  (6R)-5,10-methylene-5,6,7,8-tetrahydrofolate + NADP(+) = (6R)-5,10-methenyltetrahydrofolate + NADPH [RHEA:22812]
  (6R)-5,10-methenyltetrahydrofolate + H2O = (6R)-10-formyltetrahydrofolate + H(+) [RHEA:23700]
Other members. Genes: CLV56_2929 (A0A0B2B3L2)

Pathway: tetrahydrofolate interconversion (one-carbon metabolism) in Mumia flava.
